Alginate biosynthesis in Solidesulfovibrio fructosivorans JJ]

Class: Glycan biosynthesis. Proteins placed by automatic annotation (unreviewed entries).

Other members. Genes: DesfrDRAFT_1711 (E1JVR2), DesfrDRAFT_2035 (E1JWN6)
